A KEGG organism pathway
Organism: Paenibacillus barcinonensis (Prokaryotes > Bacteria > Bacilli > Paenibacillus)
Derived from the reference map by orthology, which does not show that the pathway is active here.

[Reactions]
di-trans,poly-cis-Undecaprenyl diphosphate => di-trans,poly-cis-Undecaprenyl phosphate. di-trans,poly-cis-Undecaprenyl diphosphate + H2O <=> di-trans,poly-cis-Undecaprenyl phosphate + Orthophosphate (R05627, EC 3.6.1.27). Catalysed by undecaprenyl-diphosphatase: HUB98_01215, bacA (HUB98_12965); undecaprenyl-diphosphatase: HUB98_25120, HUB98_10180.
UDP-N-acetyl-D-glucosamine + di-trans,poly-cis-Undecaprenyl phosphate => N-Acetyl-alpha-D-glucosaminyl-diphospho-ditrans,octacis-undecaprenol. UDP-N-acetyl-D-glucosamine + di-trans,poly-cis-Undecaprenyl phosphate <=> N-Acetyl-alpha-D-glucosaminyl-diphospho-ditrans,octacis-undecaprenol + UMP (R12859, EC 2.7.8.33). Catalysed by UDP-GlcNAc:undecaprenyl-phosphate/decaprenyl-phosphate GlcNAc-1-phosphate transferase: HUB98_14290.
N-Acetyl-alpha-D-glucosaminyl-diphospho-ditrans,octacis-undecaprenol + UDP-N-acetyl-D-mannosamine => N-Acetyl-beta-D-mannosaminyl-(1->4)-N-acetyl-alpha-D-glucosaminyl-diphospho-ditrans,octacis-undecaprenol. UDP-N-acetyl-D-mannosamine + N-Acetyl-alpha-D-glucosaminyl-diphospho-ditrans,octacis-undecaprenol <=> N-Acetyl-beta-D-mannosaminyl-(1->4)-N-acetyl-alpha-D-glucosaminyl-diphospho-ditrans,octacis-undecaprenol + UDP (R06129, EC 2.4.1.187). Catalysed by N-acetylglucosaminyldiphosphoundecaprenol N-acetyl-beta-D-mannosaminyltransferase: HUB98_14295.
UDP-D-glucose + 1,2-Diacyl-sn-glycerol => beta-Glc-DAG. UDP-D-glucose + 1,2-Diacyl-sn-glycerol <=> UDP + beta-Glc-DAG (R12898, EC 2.4.1.315). Catalysed by processive 1,2-diacylglycerol beta-glucosyltransferase: HUB98_23125, HUB98_25115.
UDP-D-glucose + beta-Glc-DAG => Glc2-DAG. UDP-D-glucose + beta-Glc-DAG <=> UDP + Glc2-DAG (R12899, EC 2.4.1.315). Catalysed by processive 1,2-diacylglycerol beta-glucosyltransferase: HUB98_23125, HUB98_25115.
Phosphatidylglycerol + Glc2-DAG => GroP-Glc2DAG. Phosphatidylglycerol + Glc2-DAG <=> 1,2-Diacyl-sn-glycerol + GroP-Glc2DAG (R12900, EC 2.7.8.20). Catalysed by lipoteichoic acid synthase: HUB98_26940.
Phosphatidylglycerol + GroP-Glc2DAG => Polyglycerolphosphate lipoteichoic acid. n Phosphatidylglycerol + GroP-Glc2DAG <=> n 1,2-Diacyl-sn-glycerol + Polyglycerolphosphate lipoteichoic acid (R12901). Catalysed by lipoteichoic acid synthase: HUB98_26940.
Phosphatidylglycerol + GroP-Gal-Glc-DAG => Polyglycerolphosphate lipoteichoic acid. n Phosphatidylglycerol + GroP-Gal-Glc-DAG <=> n 1,2-Diacyl-sn-glycerol + Polyglycerolphosphate lipoteichoic acid (R12813). Catalysed by lipoteichoic acid synthase: HUB98_26940.

[Other genes on the map]
HUB98_20720: LCP family protein [K01005; EC 2.7.8.-]
HUB98_22655: LCP family protein [K01005; EC 2.7.8.-]
HUB98_23235: LCP family protein [K01005; EC 2.7.8.-]
HUB98_08285: LCP family protein [K01005; EC 2.7.8.-]
HUB98_15995: LCP family protein [K01005; EC 2.7.8.-]
HUB98_16920: LCP family protein [K01005; EC 2.7.8.-]

This pathway is Teichoic acid biosynthesis - Paenibacillus barcinonensis.
KEGG pathway pbac00552
Class: Metabolism > Glycan biosynthesis and metabolism
